Organism: Georgenia thermotolerans. Proteins placed by automatic annotation (unreviewed entries).

Sub-pathway: IMP from 5-formamido-1-(5-phospho-D-ribosyl)imidazole-4-carboxamide
Step 1 of 1: IMP cyclohydrolase (EC 3.5.4.10); phosphoribosylaminoimidazolecarboxamide formyltransferase (EC 2.1.2.3). Genes: purH (GB883_20180, A0A7J5UIS2)
  IMP + H2O = 5-formamido-1-(5-phospho-D-ribosyl)imidazole-4-carboxamide [RHEA:18445]
  (6R)-10-formyltetrahydrofolate + 5-amino-1-(5-phospho-beta-D-ribosyl)imidazole-4-carboxamide = 5-formamido-1-(5-phospho-D-ribosyl)imidazole-4-carboxamide + (6S)-5,6,7,8-tetrahydrofolate [RHEA:22192]

Sub-pathway: N(1)-(5-phospho-D-ribosyl)glycinamide from 5-phospho-alpha-D-ribose 1-diphosphate
Step 1 of 2: amidophosphoribosyltransferase (EC 2.4.2.14). Genes: purF (GB883_08065, A0A7J5US15)
  5-phospho-beta-D-ribosylamine + L-glutamate + diphosphate = 5-phospho-alpha-D-ribose 1-diphosphate + L-glutamine + H2O [RHEA:14905]
Step 2 of 2: phosphoribosylamine--glycine ligase (EC 6.3.4.13). Genes: purD (GB883_05000, A0A7J5US31)
  5-phospho-beta-D-ribosylamine + glycine + ATP = N(1)-(5-phospho-beta-D-ribosyl)glycinamide + ADP + phosphate + H(+) [RHEA:17453]

Sub-pathway: N(2)-formyl-N(1)-(5-phospho-D-ribosyl)glycinamide from N(1)-(5-phospho-D-ribosyl)glycinamide (10-formyl THF route)
Step 1 of 1: phosphoribosylglycinamide formyltransferase 1 (EC 2.1.2.2). Genes: purN (GB883_20185, A0A7J5UIR8)
  N(1)-(5-phospho-beta-D-ribosyl)glycinamide + (6R)-10-formyltetrahydrofolate = N(2)-formyl-N(1)-(5-phospho-beta-D-ribosyl)glycinamide + (6S)-5,6,7,8-tetrahydrofolate + H(+) [RHEA:15053]

Sub-pathway: 5-amino-1-(5-phospho-D-ribosyl)imidazole from N(2)-formyl-N(1)-(5-phospho-D-ribosyl)glycinamide
Step 1 of 2: phosphoribosylformylglycinamidine synthase (EC 6.3.5.3). Genes: purL (GB883_08135, A0A7J5UQD1), purS (GB883_04975, A0A7J5USN8)
  N(2)-formyl-N(1)-(5-phospho-beta-D-ribosyl)glycinamide + L-glutamine + ATP + H2O = 2-formamido-N(1)-(5-O-phospho-beta-D-ribosyl)acetamidine + L-glutamate + ADP + phosphate + H(+) [RHEA:17129]
Step 1 of 2: phosphoribosylformylglycinamidine synthase (EC 6.3.5.3); glutaminase (EC 3.5.1.2). Genes: purQ (GB883_04970, A0A7J5UT75)
  N(2)-formyl-N(1)-(5-phospho-beta-D-ribosyl)glycinamide + L-glutamine + ATP + H2O = 2-formamido-N(1)-(5-O-phospho-beta-D-ribosyl)acetamidine + L-glutamate + ADP + phosphate + H(+) [RHEA:17129]
  L-glutamine + H2O = L-glutamate + NH4(+) [RHEA:15889]
Step 2 of 2: phosphoribosylformylglycinamidine cyclo-ligase (EC 6.3.3.1). Genes: purM (GB883_08060, A0A7J5UQC3)
  2-formamido-N(1)-(5-O-phospho-beta-D-ribosyl)acetamidine + ATP = 5-amino-1-(5-phospho-beta-D-ribosyl)imidazole + ADP + phosphate + H(+) [RHEA:23032]

Sub-pathway: 5-amino-1-(5-phospho-D-ribosyl)imidazole-4-carboxylate from 5-amino-1-(5-phospho-D-ribosyl)imidazole (N5-CAIR route)
Step 1 of 2: 5-(carboxyamino)imidazole ribonucleotide synthase (EC 6.3.4.18). Genes: purK (GB883_14120, A0A7J5UM61)
  5-amino-1-(5-phospho-beta-D-ribosyl)imidazole + hydrogencarbonate + ATP = 5-carboxyamino-1-(5-phospho-D-ribosyl)imidazole + ADP + phosphate + 2 H(+) [RHEA:19317]
Step 2 of 2: 5-(carboxyamino)imidazole ribonucleotide mutase (EC 5.4.99.18). Genes: purE (GB883_14110, A0A7J5UM56)
  5-carboxyamino-1-(5-phospho-D-ribosyl)imidazole + H(+) = 5-amino-1-(5-phospho-D-ribosyl)imidazole-4-carboxylate [RHEA:13193]

Sub-pathway: 5-amino-1-(5-phospho-D-ribosyl)imidazole-4-carboxamide from 5-amino-1-(5-phospho-D-ribosyl)imidazole-4-carboxylate
Step 1 of 2: phosphoribosylaminoimidazolesuccinocarboxamide synthase (EC 6.3.2.6). Genes: purC (GB883_04990, A0A7J5USB5)
  5-amino-1-(5-phospho-D-ribosyl)imidazole-4-carboxylate + L-aspartate + ATP = (2S)-2-[5-amino-1-(5-phospho-beta-D-ribosyl)imidazole-4-carboxamido]succinate + ADP + phosphate + 2 H(+) [RHEA:22628]

Sub-pathway: formate from 10-formyl-5,6,7,8-tetrahydrofolate
Step 1 of 1: formyltetrahydrofolate deformylase (EC 3.5.1.10). Genes: purU (GB883_10300, A0A7J5UPD9), purU (GB883_07930, A0A7J5UQR4)
  (6R)-10-formyltetrahydrofolate + H2O = (6S)-5,6,7,8-tetrahydrofolate + formate + H(+) [RHEA:19833]

Pathway: IMP biosynthesis via de novo pathway (purine metabolism) in Georgenia thermotolerans.
